Pentose and glucuronate interconversions - Neomoorella thermoacetica DSM 2955
KEGG pathway mthz00040
Organism: Neomoorella thermoacetica DSM 2955 (Prokaryotes > Bacteria > Clostridia > Neomoorella)
Derived from the reference map by orthology, which does not show that the pathway is active here.
Class: Metabolism > Carbohydrate metabolism

Reactions:
- Xylitol <=> D-Xylulose. Xylitol + NAD+ <=> D-Xylulose + NADH + H+ (R01896, EC 1.1.1.14). Catalysed by L-iditol 2-dehydrogenase: gutB (MOTHA_c24090), MOTHA_c05020.
- D-Xylulose <=> D-Xylulose 5-phosphate. ATP + D-Xylulose <=> ADP + D-Xylulose 5-phosphate (R01639, EC 2.7.1.17). Catalysed by xylulokinase: xylB3 (MOTHA_c21480), xylB2 (MOTHA_c05040).
- D-Glucose 1-phosphate => UDP-glucose. UTP + D-Glucose 1-phosphate <=> Diphosphate + UDP-glucose (R00289, EC 2.7.7.9). Catalysed by UTP--glucose-1-phosphate uridylyltransferase: gtaB (MOTHA_c14410).
- D-Fructuronate <=> D-Mannonate. D-Mannonate + NAD+ <=> D-Fructuronate + NADH + H+ (R02454, EC 1.1.1.57). Catalysed by fructuronate reductase: mtlK (MOTHA_c04540).
- D-Mannonate <=> 2-Dehydro-3-deoxy-D-gluconate. D-Mannonate <=> 2-Dehydro-3-deoxy-D-gluconate + H2O (R05606, EC 4.2.1.8). Catalysed by mannonate dehydratase: uxuA (MOTHA_c04550).
- D-Xylose <=> D-Xylulose (R01432, EC 5.3.1.5). Catalysed by xylose isomerase: xylA (MOTHA_c21490).
- D-Ribulose 5-phosphate <=> D-Xylulose 5-phosphate (R01529, EC 5.1.3.1). Catalysed by ribulose-phosphate 3-epimerase: rpe (MOTHA_c09560).
- D-Ribulose 1-phosphate <=> Glycerone phosphate + Glycolaldehyde (R12696, EC 4.1.2.17). Catalysed by L-fuculose-phosphate aldolase: fucA (MOTHA_c07380).
